Two-component system - Bifidobacterium subtile
KEGG pathway bsue02020
Organism: Bifidobacterium subtile (Prokaryotes > Bacteria > Actinomycetota > Bifidobacterium)
The steps and any description are KEGG's general ones. This genome's genes are matched to them by orthology.
Class: Environmental Information Processing > Signal transduction

Two-component signal transduction systems enable bacteria to sense, respond, and adapt to changes in their environment or in their intracellular state. Each two-component system consists of a sensor protein-histidine kinase (HK) and a response regulator (RR). In the prototypical two-component pathway, the sensor HK phosphorylates its own conserved His residue in response to a signal(s) in the environment. Subsequently, the phosphoryl group of HK is transferred onto a specific Asp residue on the RR. The activated RR can then effect changes in cellular physiology, often by regulating gene expression. Two-component pathways thus often enable cells to sense and respond to stimuli by inducing changes in transcription.

Interactions and regulation (reference wiring, genes placed by orthology)
* Key: -> activation, -| inhibition, => induced expression, =| repressed expression, --- binding, -+- dissociation, ..> indirect effect, -/- lost interaction, ... state change.
* Orthophosphate is linked to BS3272_00965 [senX3]/BS3272_08225 [senX3] (relation type not given)
* BS3272_00965 [senX3]/BS3272_08225 [senX3] -> BS3272_00970 [regX3] (phosphorylation)
* BS3272_00970 [regX3] => pstS; BS3272_00965 [senX3]/BS3272_08225 [senX3]
* BS3272_09105 [glnD] -> BS3272_09110 [glnB]

Genes
* BS3272_00965: two-component sensor histidine kinase [K07768; EC 2.7.13.3]
* BS3272_08225: ATP-binding protein [K07768; EC 2.7.13.3]
* BS3272_00970: response regulator transcription factor [K07776]
* pstS (BS3272_00975): phosphate ABC transporter substrate-binding protein PstS [K02040]
* BS3272_10285: trypsin-like peptidase domain-containing protein [K08372; EC 3.4.21.-]
* dnaA (BS3272_10710): chromosomal replication initiator protein DnaA [K02313]
* BS3272_09175: metal ABC transporter substrate-binding protein [K11601]
* BS3272_09180: metal ABC transporter ATP-binding protein [K11603; EC 7.2.2.5]
* BS3272_09185: metal ABC transporter permease [K11602]
* BS3272_03810: DUF2156 domain-containing protein [K14205; EC 2.3.2.3]
* BS3272_00605: dipeptidase [K08641; EC 3.4.13.22]
* BS3272_07110: OFA family MFS transporter [K08177]
* tadA (BS3272_09030): Flp pilus assembly complex ATPase component TadA [K02283; EC 7.4.2.8]
* BS3272_09025: hypothetical protein [K12510]
* BS3272_09020: type II secretion system F family protein [K12511]
* BS3272_09105: HD domain-containing protein [K00990; EC 2.7.7.59]
* BS3272_09110: P-II family nitrogen regulator [K04751]
* glnA (BS3272_03250): type I glutamate--ammonia ligase [K01915; EC 6.3.1.2]
* glnA (BS3272_05910): type I glutamate--ammonia ligase [K01915; EC 6.3.1.2]
* BS3272_07705: thiolase family protein [K00626; EC 2.3.1.9]
* BS3272_07750: Crp/Fnr family transcriptional regulator [K10914]
* BS3272_01535: cytochrome ubiquinol oxidase subunit I [K00425; EC 7.1.1.7]
* cydB (BS3272_01540): cytochrome d ubiquinol oxidase subunit II [K00426; EC 7.1.1.7]
* BS3272_01890: low molecular weight phosphatase family protein [K25307; EC 3.1.3.48]
* BS3272_08170: low molecular weight phosphotyrosine protein phosphatase [K25307; EC 3.1.3.48]
